A KEGG organism pathway
Organism: Rickettsia asiatica (Prokaryotes > Bacteria > Alphaproteobacteria > Rickettsia)
The steps and any description are KEGG's general ones. This genome's genes are matched to them by orthology.

## Reaction sequence 1
(1) Acetyl-CoA + Oxaloacetate <=> Citrate. Citrate + CoA <=> Acetyl-CoA + H2O + Oxaloacetate (R00351, EC 2.3.3.1). Catalysed by citrate synthase: gltA (RAS_14540).
(2) Citrate <=> Isocitrate. Citrate <=> cis-Aconitate + H2O (R01325, EC 4.2.1.3). Catalysed by aconitate hydratase A / 2-methylisocitrate dehydratase: acnA (RAS_13670). Then: Isocitrate <=> cis-Aconitate + H2O (R01900, EC 4.2.1.3). Catalysed by aconitate hydratase A / 2-methylisocitrate dehydratase: acnA. Alternatively: Citrate <=> Isocitrate (R01324, EC 4.2.1.3). Catalysed by aconitate hydratase A / 2-methylisocitrate dehydratase: acnA.
(3) Isocitrate => 2-Oxoglutarate. Isocitrate + NADP+ <=> Oxalosuccinate + NADPH + H+ (R01899, EC 1.1.1.42). Catalysed by isocitrate dehydrogenase: icd (RAS_04200). Then: Oxalosuccinate <=> 2-Oxoglutarate + CO2 (R00268, EC 1.1.1.42). Catalysed by isocitrate dehydrogenase: icd. Alternatively: Isocitrate + NADP+ <=> 2-Oxoglutarate + CO2 + NADPH + H+ (R00267, EC 1.1.1.42). Catalysed by isocitrate dehydrogenase: icd.
(4) 2-Oxoglutarate + Enzyme N6-(lipoyl)lysine => [Dihydrolipoyllysine-residue succinyltransferase] S-succinyldihydrolipoyllysine. 2-Oxoglutarate + Thiamin diphosphate <=> 3-Carboxy-1-hydroxypropyl-ThPP + CO2 (R00621, EC 1.2.4.2). Catalysed by 2-oxoglutarate dehydrogenase E1 component: sucA (RAS_02940). Then: 3-Carboxy-1-hydroxypropyl-ThPP + Enzyme N6-(lipoyl)lysine <=> [Dihydrolipoyllysine-residue succinyltransferase] S-succinyldihydrolipoyllysine + Thiamin diphosphate (R03316, EC 1.2.4.2). Catalysed by 2-oxoglutarate dehydrogenase E1 component: sucA. Alternatively: 2-Oxoglutarate + Enzyme N6-(lipoyl)lysine <=> [Dihydrolipoyllysine-residue succinyltransferase] S-succinyldihydrolipoyllysine + CO2 (R01700, EC 1.2.4.2). Catalysed by 2-oxoglutarate dehydrogenase E1 component: sucA.
(5) [Dihydrolipoyllysine-residue succinyltransferase] S-succinyldihydrolipoyllysine <=> Succinyl-CoA + Enzyme N6-(dihydrolipoyl)lysine. Succinyl-CoA + Enzyme N6-(dihydrolipoyl)lysine <=> CoA + [Dihydrolipoyllysine-residue succinyltransferase] S-succinyldihydrolipoyllysine (R02570, EC 2.3.1.61). Catalysed by 2-oxoglutarate dehydrogenase E2 component (dihydrolipoamide succinyltransferase): sucB (RAS_02930).
(6) Enzyme N6-(dihydrolipoyl)lysine <=> Enzyme N6-(lipoyl)lysine. Enzyme N6-(dihydrolipoyl)lysine + NAD+ <=> Enzyme N6-(lipoyl)lysine + NADH + H+ (R07618, EC 1.8.1.4). Catalysed by dihydrolipoyl dehydrogenase: RAS_05020, RAS_13730.
(7) Succinyl-CoA <=> Succinate. ATP + Succinate + CoA <=> ADP + Orthophosphate + Succinyl-CoA (R00405, EC 6.2.1.5). Catalysed by succinyl-CoA synthetase alpha subunit: sucD (RAS_06620); succinyl-CoA synthetase beta subunit: sucC (RAS_06610).
(8) Succinate <=> Fumarate. Quinone + Succinate <=> Hydroquinone + Fumarate (R02164, EC 1.3.5.1). Catalysed by succinate dehydrogenase flavoprotein subunit: sdhA (RAS_00770); succinate dehydrogenase iron-sulfur subunit: sdhB (RAS_02160); succinate dehydrogenase cytochrome b subunit: sdhC (RAS_00790); succinate dehydrogenase membrane anchor subunit: sdhD (RAS_00780).
(9) Fumarate <=> (S)-Malate. (S)-Malate <=> Fumarate + H2O (R01082, EC 4.2.1.2). Catalysed by fumarate hydratase, class II: fumC (RAS_11320).
(10) (S)-Malate <=> Oxaloacetate. (S)-Malate + NAD+ <=> Oxaloacetate + NADH + H+ (R00342, EC 1.1.1.37). Catalysed by malate dehydrogenase: mdh (RAS_07440).

## Reaction sequence 2
(1) Pyruvate + Thiamin diphosphate => 2-(alpha-Hydroxyethyl)thiamine diphosphate. Pyruvate + Thiamin diphosphate <=> 2-(alpha-Hydroxyethyl)thiamine diphosphate + CO2 (R00014, EC 1.2.4.1). Catalysed by pyruvate dehydrogenase E1 component subunit alpha: pdhA (RAS_04140); pyruvate dehydrogenase E1 component subunit beta: pdhB (RAS_04150).
(2) 2-(alpha-Hydroxyethyl)thiamine diphosphate + Enzyme N6-(lipoyl)lysine <=> [Dihydrolipoyllysine-residue acetyltransferase] S-acetyldihydrolipoyllysine + Thiamin diphosphate (R03270, EC 1.2.4.1). Catalysed by pyruvate dehydrogenase E1 component subunit alpha: pdhA; pyruvate dehydrogenase E1 component subunit beta: pdhB.
(3) [Dihydrolipoyllysine-residue acetyltransferase] S-acetyldihydrolipoyllysine <=> Acetyl-CoA + Enzyme N6-(dihydrolipoyl)lysine. Acetyl-CoA + Enzyme N6-(dihydrolipoyl)lysine <=> CoA + [Dihydrolipoyllysine-residue acetyltransferase] S-acetyldihydrolipoyllysine (R02569, EC 2.3.1.12). Catalysed by pyruvate dehydrogenase E2 component (dihydrolipoyllysine-residue acetyltransferase): pdhC (RAS_05380).
Alternative to steps 1-3: Pyruvate => Acetyl-CoA. Pyruvate + CoA + NAD+ <=> Acetyl-CoA + CO2 + NADH + H+ (R00209, EC 1.2.1.104). Catalysed by pyruvate dehydrogenase E1 component subunit alpha: pdhA; pyruvate dehydrogenase E1 component subunit beta: pdhB; dihydrolipoyl dehydrogenase: RAS_05020, RAS_13730; pyruvate dehydrogenase E2 component (dihydrolipoyllysine-residue acetyltransferase): pdhC.
(4) Enzyme N6-(dihydrolipoyl)lysine <=> Enzyme N6-(lipoyl)lysine. Reaction R07618 (RAS_05020, RAS_13730), as in step 6 of reaction sequence 1.

Name of this pathway: Citrate cycle (TCA cycle) - Rickettsia asiatica
KEGG pathway ras00020
Class: Metabolism > Carbohydrate metabolism

The citrate cycle (TCA cycle, Krebs cycle) is an important aerobic pathway for the final steps of the oxidation of carbohydrates and fatty acids. The cycle starts with acetyl-CoA, the activated form of acetate, derived from glycolysis and pyruvate oxidation for carbohydrates and from beta oxidation of fatty acids. The two-carbon acetyl group in acetyl-CoA is transferred to the four-carbon compound of oxaloacetate to form the six-carbon compound of citrate. In a series of reactions two carbons in citrate are oxidized to CO2 and the reaction pathway supplies NADH for use in the oxidative phosphorylation and other metabolic processes. The pathway also supplies important precursor metabolites including 2-oxoglutarate. At the end of the cycle the remaining four-carbon part is transformed back to oxaloacetate. According to the genome sequence data, many organisms seem to lack genes for the full cycle, but contain genes for specific segments.

## Modules complete in this genome
Citrate cycle, first carbon oxidation, oxaloacetate => 2-oxoglutarate (M00010)
Citrate cycle, second carbon oxidation, 2-oxoglutarate => oxaloacetate (M00011)
Citrate cycle (TCA cycle, Krebs cycle) (M00009)
Pyruvate oxidation, pyruvate => acetyl-CoA (M00307)
